Organism: Thiomicrorhabdus sediminis. Proteins placed by automatic annotation (unreviewed entries).

Sub-pathway: L-serine from 3-phospho-D-glycerate
Step 2 of 3: phosphoserine transaminase (EC 2.6.1.52). Genes: serC (FE785_05400, A0A4P9K520)
  O-phospho-L-serine + 2-oxoglutarate = 3-phosphooxypyruvate + L-glutamate [RHEA:14329]
  4-(phosphooxy)-L-threonine + 2-oxoglutarate = (R)-3-hydroxy-2-oxo-4-phosphooxybutanoate + L-glutamate [RHEA:16573]
Step 3 of 3: phosphoserine phosphatase (EC 3.1.3.3). Genes: serB (FE785_03140, A0A4V1HHP1)
  O-phospho-L-serine + H2O = L-serine + phosphate [RHEA:21208]
  O-phospho-D-serine + H2O = D-serine + phosphate [RHEA:24873]

Pathway: L-serine biosynthesis (amino-acid biosynthesis) in Thiomicrorhabdus sediminis.
